Organism: Tyto alba. Proteins placed by automatic annotation (unreviewed entries).

Other members. Genes: N341_07511 (A0A093FG56)

Pathway: FMN biosynthesis (cofactor biosynthesis) in Tyto alba.
